Pathway: Base excision repair - Bacteroides zhangwenhongii
KEGG pathway bza03410
Organism: Bacteroides zhangwenhongii (Prokaryotes > Bacteria > Bacteroidota > Bacteroides)
Genes are placed on KEGG's reference pathway by orthology. The organism may not use every step.
Only part of this genome's gene assignments is listed here.
Class: Genetic Information Processing > Replication and repair

Base excision repair (BER) is the predominant DNA damage repair pathway for the processing of small base lesions, derived from oxidation and alkylation damages. BER is normally defined as DNA repair initiated by lesion-specific DNA glycosylases and completed by either of the two sub-pathways: short-patch BER where only one nucleotide is replaced and long-patch BER where 2-13 nucleotides are replaced. Each sub-pathway of BER relies on the formation of protein complexes that assemble at the site of the DNA lesion and facilitate repair in a coordinated fashion. This process of complex formation appears to provide an increase in specificity and efficiency to the BER pathway, thereby facilitating the maintenance of genome integrity by preventing the accumulation of highly toxic repair intermediates.

## Genes
- nfo (ACNOHN_21205): deoxyribonuclease IV [K01151; EC 3.1.21.2]
- ligA (ACNOHN_17450): DNA ligase (NAD+) [K01972; EC 6.5.1.2]
- polA (ACNOHN_04100): DNA polymerase I [K02335; EC 2.7.7.7]
- mutY (ACNOHN_11295): A/G-specific adenine glycosylase [K03575; EC 3.2.2.31]
- ung (ACNOHN_23145): uracil-DNA glycosylase [K03648; EC 3.2.2.27]
- ung (ACNOHN_24345): uracil-DNA glycosylase [K03648; EC 3.2.2.27]
- recJ (ACNOHN_08395): single-stranded-DNA-specific exonuclease [K07462; EC 3.1.-.-]
- nth (ACNOHN_21695): endonuclease III [K10773; EC 3.2.2.-, 4.2.99.18]
